Organism: Otolemur garnettii. Proteins placed by automatic annotation (unreviewed entries).

Sub-pathway: D-glyceraldehyde 3-phosphate and acetaldehyde from 2-deoxy-alpha-D-ribose 1-phosphate
Step 2 of 2: deoxyribose-phosphate aldolase (EC 4.1.2.4). Genes: ENSOGAG00000013161.2 (H0X8G9)
  2-deoxy-D-ribose 5-phosphate = D-glyceraldehyde 3-phosphate + acetaldehyde [RHEA:12821]

Pathway: 2-deoxy-D-ribose 1-phosphate degradation (carbohydrate degradation) in Otolemur garnettii.
